IMP biosynthesis via de novo pathway in Cuscuta australis

Class: Purine metabolism. Proteins placed by automatic annotation (unreviewed entries).

Sub-pathway: IMP from 5-formamido-1-(5-phospho-D-ribosyl)imidazole-4-carboxamide
Step 1 of 1: IMP cyclohydrolase (EC 3.5.4.10); phosphoribosylaminoimidazolecarboxamide formyltransferase (EC 2.1.2.3). Genes: DM860_002137 (A0A328DX36)
  IMP + H2O = 5-formamido-1-(5-phospho-D-ribosyl)imidazole-4-carboxamide [RHEA:18445]
  (6R)-10-formyltetrahydrofolate + 5-amino-1-(5-phospho-beta-D-ribosyl)imidazole-4-carboxamide = 5-formamido-1-(5-phospho-D-ribosyl)imidazole-4-carboxamide + (6S)-5,6,7,8-tetrahydrofolate [RHEA:22192]

Sub-pathway: N(1)-(5-phospho-D-ribosyl)glycinamide from 5-phospho-alpha-D-ribose 1-diphosphate
Step 1 of 2: amidophosphoribosyltransferase (EC 2.4.2.14). Genes: DM860_012762 (A0A328DY85)
  5-phospho-beta-D-ribosylamine + L-glutamate + diphosphate = 5-phospho-alpha-D-ribose 1-diphosphate + L-glutamine + H2O [RHEA:14905]
Step 2 of 2: phosphoribosylamine--glycine ligase (EC 6.3.4.13). Genes: DM860_011710 (A0A328DK42)
  5-phospho-beta-D-ribosylamine + glycine + ATP = N(1)-(5-phospho-beta-D-ribosyl)glycinamide + ADP + phosphate + H(+) [RHEA:17453]

Sub-pathway: N(2)-formyl-N(1)-(5-phospho-D-ribosyl)glycinamide from N(1)-(5-phospho-D-ribosyl)glycinamide (10-formyl THF route)
Step 1 of 1: phosphoribosylglycinamide formyltransferase 1 (EC 2.1.2.2). Genes: DM860_006918 (A0A328E717)
  N(1)-(5-phospho-beta-D-ribosyl)glycinamide + (6R)-10-formyltetrahydrofolate = N(2)-formyl-N(1)-(5-phospho-beta-D-ribosyl)glycinamide + (6S)-5,6,7,8-tetrahydrofolate + H(+) [RHEA:15053]

Sub-pathway: 5-amino-1-(5-phospho-D-ribosyl)imidazole from N(2)-formyl-N(1)-(5-phospho-D-ribosyl)glycinamide
Step 2 of 2: phosphoribosylformylglycinamidine cyclo-ligase (EC 6.3.3.1). Genes: DM860_017159 (A0A328DXP1)
  2-formamido-N(1)-(5-O-phospho-beta-D-ribosyl)acetamidine + ATP = 5-amino-1-(5-phospho-beta-D-ribosyl)imidazole + ADP + phosphate + H(+) [RHEA:23032]

Sub-pathway: 5-amino-1-(5-phospho-D-ribosyl)imidazole-4-carboxylate from 5-amino-1-(5-phospho-D-ribosyl)imidazole (carboxylase route)
Step 1 of 1: phosphoribosylaminoimidazole carboxylase (EC 4.1.1.21). Genes: DM860_013619 (A0A328EEC6)
  5-amino-1-(5-phospho-D-ribosyl)imidazole-4-carboxylate + H(+) = 5-amino-1-(5-phospho-beta-D-ribosyl)imidazole + CO2 [RHEA:10792]

Sub-pathway: 5-amino-1-(5-phospho-D-ribosyl)imidazole-4-carboxamide from 5-amino-1-(5-phospho-D-ribosyl)imidazole-4-carboxylate
Step 1 of 2: phosphoribosylaminoimidazolesuccinocarboxamide synthase (EC 6.3.2.6). Genes: DM860_006699 (A0A328D8L6)
  5-amino-1-(5-phospho-D-ribosyl)imidazole-4-carboxylate + L-aspartate + ATP = (2S)-2-[5-amino-1-(5-phospho-beta-D-ribosyl)imidazole-4-carboxamido]succinate + ADP + phosphate + 2 H(+) [RHEA:22628]
Step 2 of 2: adenylosuccinate lyase (EC 4.3.2.2). Genes: DM860_009726 (A0A328DBT1)
  N(6)-(1,2-dicarboxyethyl)-AMP = fumarate + AMP [RHEA:16853]
  (2S)-2-[5-amino-1-(5-phospho-beta-D-ribosyl)imidazole-4-carboxamido]succinate = 5-amino-1-(5-phospho-beta-D-ribosyl)imidazole-4-carboxamide + fumarate [RHEA:23920]
